Cationic antimicrobial peptide (CAMP) resistance - Taylorella equigenitalis 14/56
KEGG pathway teg01503
Organism: Taylorella equigenitalis 14/56 (Prokaryotes > Bacteria > Betaproteobacteria > Taylorella)
Projected from a reference pathway through KEGG orthologs, so not all of it need apply to this organism.
Class: Human Diseases > Drug resistance: antimicrobial

## Interactions and regulation (reference wiring, genes placed by orthology)
Key: -> activation, -| inhibition, => induced expression, =| repressed expression, --- binding, -+- dissociation, ..> indirect effect, -/- lost interaction, ... state change.
KUK_0669 [acrA] --- KUK_0670 [acrB]
lpxA -> KDO2-lipid A

## Genes
amiC (KUK_1357): N-acetylmuramoyl-L-alanine amidase [K01448; EC 3.5.1.28]
KUK_0051: putative protease [K04771; EC 3.4.21.107]
dsbA (KUK_0890): thiol:disulfide interchange protein DsbA [K03673; EC 1.8.4.15]
KUK_0669: multidrug efflux system protein [K03585]
KUK_0670: multidrug efflux system transmembrane protein [K18138]
lpxA (KUK_0644): acyl-[acyl-carrier-protein]--UDP-N-acetylglucos amine O-acyltransferase [K00677; EC 2.3.1.129]
